EMBL GEMs Mycobacterium franklinii CV002: Histidine metabolism
Organism: Mycobacterium franklinii CV002
11 reactions and 13 genes.
The model file names no subsystems; reactions are grouped by the subsystem or pathway that their identifiers have in BiGG, VMH, KEGG or MetaCyc, so a group may be only a fragment of its pathway.

reaction | equation | compartment | EC | gene rule | PMID
Allantoate amidinohydrolase  reversible | Allantoate + H2O <-> (-)-Ureidoglycolate + Urea | cytosol | 3.5.3.4 | WP_078334667.1 | -
Phosphoribosylpyrophosphate synthetase | ATP + Alpha-D-Ribose 5-phosphate <-> AMP + H+ + 5-Phospho-alpha-D-ribose 1-diphosphate | cytosol | 2.7.6.1 | BKG76_RS04475 [WP_005059141_1] | -
ATP phosphoribosyltransferase | ATP + 5-Phospho-alpha-D-ribose 1-diphosphate -> Diphosphate + 1-(5-Phosphoribosyl)-ATP | cytosol | 2.4.2.17 | WP_078334945.1 | -
Phosphoribosyl-ATP pyrophosphatase | H2O + 1-(5-Phosphoribosyl)-ATP -> H+ + Diphosphate + 1-(5-Phosphoribosyl)-AMP | cytosol | 3.6.1.31 | WP_070937054.1 | -
Phosphoribosyl-AMP cyclohydrolase | H2O + 1-(5-Phosphoribosyl)-AMP -> 1-(5-Phosphoribosyl)-5-[(5-phosphoribosylamino)methylideneamino]imidazole-4-carboxamide | cytosol | 3.5.4.19 | WP_078335349.1 | -
1-(5-phosphoribosyl)-5-[(5-phosphoribosylamino)methylideneamino)imidazole-4-carboxamide isomerase | 1-(5-Phosphoribosyl)-5-[(5-phosphoribosylamino)methylideneamino]imidazole-4-carboxamide <-> 5-[(5-phospho-1-deoxyribulos-1-ylamino)methylideneamino]-1-(5-phosphoribosyl)imidazole-4-carboxamide | cytosol | 5.3.1.16 | priA [WP_070939674_1] | -
Imidazole-glycerol-3-phosphate synthase | L-Glutamine + 5-[(5-phospho-1-deoxyribulos-1-ylamino)methylideneamino]-1-(5-phosphoribosyl)imidazole-4-carboxamide -> 5-Amino-1-(5-Phospho-D-ribosyl)imidazole-4-carboxamide + D-erythro-1-(Imidazol-4-yl)glycerol 3-phosphate + L-Glutamate + H+ | cytosol | 4.1.3.- | WP_078335350.1 | -
Imidazoleglycerol-phosphate dehydratase | D-erythro-1-(Imidazol-4-yl)glycerol 3-phosphate -> H2O + 3-(Imidazol-4-yl)-2-oxopropyl phosphate | cytosol | 4.2.1.19 | hisB [WP_070939672_1] | -
Histidinol-phosphate transaminase | L-Glutamate + 3-(Imidazol-4-yl)-2-oxopropyl phosphate -> 2-Oxoglutarate + L-Histidinol phosphate | cytosol | 2.6.1.9 | WP_078334878.1 or WP_078335049.1 or WP_078335353.1 | -
Histidinol-phosphatase | H2O + L-Histidinol phosphate -> L-Histidinol + Phosphate | cytosol | 3.1.3.15 | WP_078336092.1 | -
Histidinol dehydrogenase | H2O + L-Histidinol + 2 NAD+ -> 3 H+ + L-Histidine + 2 NADH | cytosol | 1.1.1.23 | WP_078335354.1 | -